LOC104221389 targets
Nicotiana sylvestris, PlantRegMap

Genes with the motif in their promoter (658):
LOC104230078, LOC104226019, LOC104246835, LOC104214325, LOC104226976, LOC104236541, LOC104213182, LOC104230589, LOC104243635, LOC104229142, LOC104210307, LOC104222910, LOC104228564, LOC104242001, LOC104218822, LOC104210129, LOC104233759, LOC104212390, LOC104215204, LOC104231797, LOC104226079, LOC104228092, LOC104238932, LOC104240245, LOC104235498,
LOC104212397, LOC104247413, LOC104212426, LOC104231119, LOC104219779, LOC104212989, LOC104240563, LOC104235358, LOC104237724, LOC104244663, LOC104217022, LOC104226194, LOC104217553, LOC104219003, LOC104221141, LOC104230925, LOC104221968, LOC104229467, LOC104223836, LOC104241122, LOC104238634, LOC104229607, TRNAC-GCA, LOC104212250, LOC104249969,
LOC104235500, LOC104229329, LOC104241797, LOC104249023, LOC104248962, LOC104213564, LOC104241188, LOC104227552, LOC104239602, LOC104236704, LOC104225421, LOC104235889, LOC104242841, LOC104225723, LOC104234873, LOC104221426, LOC104212341, LOC104215675, LOC104217105, LOC104226396, LOC104228293, LOC104229290, LOC104238965, LOC104241880, LOC104234658,
LOC104218203, LOC104248258, LOC104237403, LOC104248967, LOC104243987, LOC104222521, LOC104229850, LOC104211851, LOC104216315, LOC104248664, LOC104221957, LOC104246891, LOC104227414, LOC104223572, LOC104225594, LOC104243837, LOC104243512, LOC104234499, LOC104247836, LOC104245345, LOC104216680, LOC104245949, LOC104230601, LOC104214845, LOC104229253,
LOC104242583, LOC104211659, LOC104240007, LOC104216590, LOC104218314, LOC104228984, LOC104246922, LOC104229366, LOC104229189, LOC104245764, LOC104218545, LOC104220447, LOC104210096, LOC104213528, LOC104227826, LOC104218334, LOC104218602, LOC104228890, LOC104237090, LOC104232272, LOC104222528, LOC104250035, LOC104226519, LOC104249010, LOC104227348,
LOC104222855, LOC104244618, LOC104226435, LOC104235950, LOC104248242, LOC104240498, LOC104246894, LOC104224964, LOC104229628, LOC104227689, LOC104224073, LOC104224572, LOC104214006, LOC104220889, LOC104228124, LOC104236155, LOC104233844, LOC104228358, LOC104243290, LOC104219508, LOC104245261, LOC104223687, LOC104242801, LOC104240679, LOC104214440,
LOC104233750, LOC104230329, LOC104238736, LOC104244481, LOC104225922, LOC104248869, LOC104236951, LOC104235283, LOC104211111, LOC104218892, LOC104230645, LOC104239075, LOC104217098, LOC104226858, LOC104248631, LOC104240124, LOC104226744, LOC104245126, LOC104246776, LOC104235369, LOC104231238, LOC104214256, LOC104210257, LOC104228987, LOC104216346,
LOC104237694, LOC104216262, LOC104224079, LOC104234895, LOC104242884, LOC104244087, LOC104216763, LOC104227933, LOC104243028, LOC104248046, LOC104215640, LOC104242308, LOC104232246, LOC104236281, LOC104214160, LOC104247264, LOC104225736, LOC104235792, LOC104211473, LOC104246501, LOC104221790, LOC104211381, LOC104223640, LOC104247701, LOC104223534,
LOC104245010, LOC104215595, LOC104228719, LOC104232341, LOC104225562, LOC104213338, LOC104217705, LOC104230287, LOC104213730, LOC104213940, LOC104211182, LOC104247505, LOC104227911, LOC104236700, LOC104218503, LOC104231546, LOC104245518, LOC104249353, LOC104210152, LOC104217318, LOC104233838, LOC104220412, LOC104217783, LOC104225883, LOC104212099,
LOC104241702, LOC104228968, LOC104223193, LOC104238345, LOC104250054, LOC104230593, LOC104210998, LOC104215032, LOC104241986, LOC104214931, LOC104243217, LOC104219058, LOC104249450, LOC104214255, LOC104210963, LOC104213770, LOC104235814, LOC104229598, LOC104242683, LOC104223574, LOC104219459, LOC104241076, LOC104238684, LOC104218670, LOC104234394,
LOC104225327, LOC104215820, LOC104245583, LOC104247772, LOC104217931, LOC104219516, LOC104215084, LOC104236391, LOC104226770, LOC104211042, LOC104230533, LOC104243401, LOC104212103, LOC104245948, LOC104244477, LOC104236587, LOC104237871, LOC104212522, LOC104210918, LOC104215197, LOC104230409, LOC104221198, LOC104223812, LOC104238730, LOC104213893,
LOC104222148, LOC104249976, LOC104239054, LOC104247774, LOC104226311, LOC104245245, LOC104241984, LOC104214196, LOC104246214, LOC104235007, LOC104221199, LOC104234807, LOC104229964, LOC104221829, LOC104231220, LOC104218693, LOC104222847, LOC104243115, LOC104219932, LOC104243189, LOC104239016, LOC104237079, LOC104215442, LOC104235272, LOC104243349,
LOC104237145, LOC104243365, LOC104245158, LOC104214935, LOC104227543, LOC104211406, LOC104218436, LOC104230219, LOC104225981, LOC104245365, LOC104245459, LOC104227123, LOC104227755, LOC104235370, LOC104239616, LOC104217195, LOC104218231, LOC104217710, LOC104245802, LOC104226205, LOC104237811, LOC104216384, LOC104230546, LOC104233672, LOC104234739,
LOC104226388, LOC104234370, LOC104236631, LOC104224643, LOC104227062, LOC104243734, LOC104242582, LOC104220315, LOC104230216, LOC104221703, LOC104212321, LOC104217777, LOC104224036, LOC104245399, LOC104215028, LOC104230444, LOC104238675, LOC104211267, LOC104217085, LOC104236405, LOC104215981, LOC104223476, LOC104215163, LOC104219005, LOC104229855,
LOC104228636, LOC104235468, LOC104213911, LOC104234139, LOC104240556, LOC104230091, LOC104245811, LOC104210303, LOC104215652, LOC104222952, LOC104229315, LOC104222730, LOC104214610, LOC104245346, LOC104236394, LOC104229086, LOC104240815, LOC104244602, LOC104219266, LOC104235472, LOC104226526, LOC104246130, LOC104246662, LOC104229310, LOC104249656,
LOC104227747, LOC104238759, LOC104233178, LOC104222018, LOC104219169, LOC104223857, LOC104235846, LOC104247742, LOC104217007, LOC104226254, LOC104240006, LOC104226843, LOC104225255, LOC104239533, LOC104248530, LOC104247301, LOC104220052, LOC104226953, LOC104230852, LOC104221305, LOC104238813, LOC104232416, LOC104223701, LOC104239504, LOC104220707,
LOC104227234, LOC104225028, LOC104221554, LOC104239608, LOC104226165, LOC104248970, LOC104229576, LOC104234417, LOC104221900, LOC104217260, LOC104239512, LOC104220967, LOC104228339, LOC104225582, LOC104237424, LOC104215797, LOC104235403, LOC104243637, LOC104244813, LOC104228076, LOC104216386, LOC104213921, LOC104224840, LOC104234708, LOC104219858,
LOC104228582, LOC104217170, LOC104247900, LOC104218123, LOC104238953, LOC104223830, LOC104215654, LOC104239953, LOC104241780, LOC104246316, LOC104223963, LOC104233578, LOC104218425, LOC104249345, LOC104223104, LOC104213155, LOC104229010, LOC104228025, LOC104229683, LOC104239079, LOC104247657, LOC104222007, LOC104222534, LOC104244740, LOC104214822,
LOC104220975, LOC104221217, LOC104232035, LOC104242598, LOC104242264, LOC104227936, LOC104210063, LOC104217127, LOC104220761, TRNAR-UCU, LOC104238315, LOC104240789, LOC104246194, LOC104246795, LOC104243335, TRNAR-CCG, LOC104248682, LOC104233730, LOC104221869, LOC104237112, LOC104218706, LOC104241075, LOC104235699, LOC104234492, LOC104228998,
LOC104213147, LOC104239384, LOC104233468, LOC104242398, LOC104241738, LOC104219609, LOC104215663, LOC104211190, LOC104217327, LOC104242194, LOC104237043, LOC104241305, LOC104229781, LOC104244588, LOC104216284, LOC104244567, LOC104224021, LOC104246715, LOC104211410, LOC104224312, LOC104245142, LOC104240711, LOC104227008, LOC104220293, LOC104242327,
LOC104238631, LOC104244123, LOC104226674, LOC104247976, LOC104230248, LOC104228635, LOC104242170, LOC104243249, LOC104219690, LOC104213998, LOC104218440, LOC104231611, LOC104248971, LOC104216954, LOC104242612, LOC104226255, LOC104212652, LOC104215593, LOC104235025, LOC104246756, LOC104224942, LOC104234086, LOC104216987, LOC104236207, LOC104237215,
LOC104240256, LOC104241377, LOC104241934, LOC104230721, LOC104215162, LOC104235600, LOC104240004, LOC104243237, LOC104212567, LOC104244620, LOC104210951, LOC104242020, LOC104243116, LOC104230761, LOC104223116, LOC104218874, LOC104218792, LOC104238172, LOC104243719, LOC104242576, LOC104220103, LOC104210238, LOC104226113, LOC104235292, LOC104240283,
LOC104247942, LOC104248979, LOC104239863, LOC104223414, LOC104212794, LOC104225643, LOC104211938, LOC104220209, LOC104213244, LOC104221898, LOC104237474, TRNAS-GCU, LOC104222922, LOC104246047, LOC104247461, LOC104226317, LOC104245167, LOC104228236, LOC104226655, LOC104212252, LOC104220206, LOC104210003, LOC104210692, LOC104231461, LOC104245164,
LOC104231788, LOC104217525, LOC104242150, LOC104224977, LOC104218750, LOC104232614, LOC104221418, LOC104228284, LOC104219001, LOC104216990, LOC104229069, LOC104212260, LOC104239725, LOC104213685, LOC104236147, LOC104238726, LOC104221178, LOC104238685, LOC104227027, LOC104245591, LOC104241897, LOC104242346, LOC104216830, LOC104224907, LOC104229705,
LOC104235199, LOC104237687, LOC104223775, LOC104245078, LOC104224973, LOC104226649, LOC104210541, LOC104224777, LOC104220438, LOC104234657, LOC104235440, LOC104246478, LOC104217048, LOC104237558, LOC104221245, LOC104231902, LOC104229166, LOC104222202, LOC104222818, LOC104214851, LOC104241544, LOC104224968, LOC104228044, LOC104224941, LOC104216849,
LOC104246954, LOC104231468, LOC104248662, LOC104226987, LOC104219943, LOC104220025, LOC104237358, LOC104245920, LOC104215950, LOC104245246, LOC104213873, LOC104244759, LOC104223346, LOC104210633, LOC104248484, LOC104213883, LOC104230185, LOC104234096, LOC104215374, LOC104240606, LOC104245047, LOC104225006, LOC104222206, LOC104233842, LOC104214559,
LOC104215294, LOC104223400, LOC104248205, LOC104212393, LOC104222112, LOC104218875, LOC104212882, LOC104221293
